Organism: Effusibacillus lacus. Proteins placed by automatic annotation (unreviewed entries).

Sub-pathway: D-ribose 5-phosphate from beta-D-ribopyranose
Step 1 of 2: D-ribose pyranase (EC 5.4.99.62). Genes: rbsD (EFBL_2387, A0A292YNH8)
  beta-D-ribopyranose = beta-D-ribofuranose [RHEA:25432]
Step 2 of 2: ribokinase (EC 2.7.1.15). Genes: rbsK (EFBL_2386, A0A292YQG3)
  D-ribose + ATP = D-ribose 5-phosphate + ADP + H(+) [RHEA:13697]

Pathway: D-ribose degradation (carbohydrate metabolism) in Effusibacillus lacus.
